# Chromatin organisation > organelle machinery > plastid nucleoid-associated activities

Organism: Brassica rapa
Source: MapMan bin assignment (PLAZA 5.0)

Chromatin organisation > organelle machinery > plastid nucleoid-associated activities > DNA-binding factor (PEND) (2):
- BraA04t16415Z
- BraA03t13975Z

Chromatin organisation > organelle machinery > plastid nucleoid-associated activities > regulatory protein (TCP34) (1):
- BraA06t27110Z

Identifier: 12.6.2
Parent bin: Chromatin organisation > organelle machinery
Child terms with annotated genes: Chromatin organisation > organelle machinery > plastid nucleoid-associated activities > DNA-binding factor (PEND) (2); Chromatin organisation > organelle machinery > plastid nucleoid-associated activities > regulatory protein (TCP34) (1)
